ecModel (Yeast-Species-GEMs, ec_Schizosaccharomyces_pombe_GEM): Citrate cycle (TCA cycle)
Organism: Schizosaccharomyces pombe
48 reactions and 30 genes.

- acetyl-CoA [peroxisome] + H2O [peroxisome] + oxaloacetate [peroxisome] + 2.4802e-05 prot_P08679 [cytoplasm] → citrate [peroxisome] + coenzyme A [peroxisome] + H+ [peroxisome]. citrate synthase, peroxisomal (No1), encoded by CIT2.
- L-glycine [mitochondrion] + NAD [mitochondrion] + THF [mitochondrion] + 3.0899e-07 prot_O00087 [cytoplasm] + 3.0899e-07 prot_O14110 [cytoplasm] + 3.0899e-07 prot_Q09785 [cytoplasm] + 3.0899e-07 prot_Q9HDV9 [cytoplasm] → 5,10-methylenetetrahydrofolate [mitochondrion] + ammonium [mitochondrion] + carbon dioxide [mitochondrion] + NADH [mitochondrion]. glycine cleavage system (No1), encoded by GCV3 and GCV1 and LPD1 and GCV2.
- isocitrate [peroxisome] + NADP(+) [peroxisome] + 4.7646e-06 prot_P53982 [cytoplasm] → 2-oxoglutarate [peroxisome] + carbon dioxide [peroxisome] + NADPH [peroxisome]. isocitrate dehydrogenase (NADP+), peroxisomal (No1), encoded by IDP3.
- ATP + bicarbonate + pyruvate → pmet_r_0958 in the cytoplasm. pyruvate carboxylase (arm), encoded by PYC2 or PYC1.
- pmet_r_0958 + 4.6296e-06 prot_Q9UUE1 → ADP + H+ + oxaloacetate + phosphate in the cytoplasm. pyruvate carboxylase (No1), encoded by PYC2.
- pmet_r_0958 + 4.6296e-06 prot_P11154 → ADP + H+ + oxaloacetate + phosphate in the cytoplasm. pyruvate carboxylase (No2), encoded by PYC1.
- coenzyme A [mitochondrion] + NAD [mitochondrion] + pyruvate [mitochondrion] + 3.9739e-06 prot_O00087 [cytoplasm] + 3.9739e-06 prot_O59816 [cytoplasm] + 3.9739e-06 prot_O94709 [cytoplasm] + 3.9739e-06 prot_Q09171 [cytoplasm] + 3.9739e-06 prot_Q10489 [cytoplasm] → acetyl-CoA [mitochondrion] + carbon dioxide [mitochondrion] + NADH [mitochondrion]. pyruvate dehydrogenase (No1), encoded by PDB1 and PDA1 and LPD1 and PDX1 and LAT1.
- acetyl-CoA [mitochondrion] + H2O [mitochondrion] + oxaloacetate [mitochondrion] + 2.4802e-05 prot_Q10306 [cytoplasm] → citrate [mitochondrion] + coenzyme A [mitochondrion] + H+ [mitochondrion]. citrate synthase (No1), encoded by CIT1.
- citrate [mitochondrion] + 5.2411e-05 prot_P19414 [cytoplasm] → cis-aconitate [mitochondrion] + H2O [mitochondrion]. citrate to cis-aconitate(3-) (No1), encoded by ACO1.
- cis-aconitate [mitochondrion] + H2O [mitochondrion] + 8.4175e-05 prot_P19414 [cytoplasm] → isocitrate [mitochondrion]. cis-aconitate(3-) to isocitrate (No1), encoded by ACO1.
- isocitrate [mitochondrion] + NAD [mitochondrion] + 9.2593e-06 prot_O13696 [cytoplasm] + 9.2593e-06 prot_Q9USP8 [cytoplasm] → 2-oxoglutarate [mitochondrion] + carbon dioxide [mitochondrion] + NADH [mitochondrion]. isocitrate dehydrogenase (NAD+) (No1), encoded by IDH1 and IDH2.
- 2-oxoglutarate [mitochondrion] + H+ [mitochondrion] + lipoamide [mitochondrion] + 4.2801e-07 prot_O00087 [cytoplasm] + 4.2801e-07 prot_O74378 [cytoplasm] + 4.2801e-07 prot_O94681 [cytoplasm] → carbon dioxide [mitochondrion] + S(8)-succinyldihydrolipoamide [mitochondrion]. oxoglutarate dehydrogenase (lipoamide) (No1), encoded by KGD2 and LPD1 and KGD1.
- coenzyme A [mitochondrion] + S(8)-succinyldihydrolipoamide [mitochondrion] + 3.0899e-07 prot_O00087 [cytoplasm] + 3.0899e-07 prot_O74378 [cytoplasm] + 3.0899e-07 prot_O94681 [cytoplasm] → dihydrolipoamide [mitochondrion] + succinyl-CoA [mitochondrion]. oxoglutarate dehydrogenase (dihydrolipoamide S-succinyltransferase) (No1), encoded by KGD2 and LPD1 and KGD1.
- dihydrolipoamide + NAD → pmet_r_0505 in the mitochondrion. glycine-cleavage complex (lipoamide) (arm), encoded by (GCV3 and GCV1 and LPD1 and GCV2) or (KGD2 and LPD1 and KGD1).
- 3.0899e-07 prot_O00087 [cytoplasm] + 3.0899e-07 prot_O14110 [cytoplasm] + 3.0899e-07 prot_Q09785 [cytoplasm] + 3.0899e-07 prot_Q9HDV9 [cytoplasm] + pmet_r_0505 [mitochondrion] → H+ [mitochondrion] + lipoamide [mitochondrion] + NADH [mitochondrion]. glycine-cleavage complex (lipoamide) (No1), encoded by GCV3 and GCV1 and LPD1 and GCV2.
- H+ [mitochondrion] + L-glycine [mitochondrion] + lipoamide [mitochondrion] + 4.2801e-07 prot_O00087 [cytoplasm] + 4.2801e-07 prot_O14110 [cytoplasm] + 4.2801e-07 prot_Q09785 [cytoplasm] + 4.2801e-07 prot_Q9HDV9 [cytoplasm] → carbon dioxide [mitochondrion] + S(8)-aminomethyldihydrolipoamide [mitochondrion]. glycine-cleavage complex (lipoamide) (No1), encoded by GCV3 and GCV1 and LPD1 and GCV2.
- S(8)-aminomethyldihydrolipoamide [mitochondrion] + THF [mitochondrion] + 3.0899e-07 prot_O00087 [cytoplasm] + 3.0899e-07 prot_O14110 [cytoplasm] + 3.0899e-07 prot_Q09785 [cytoplasm] + 3.0899e-07 prot_Q9HDV9 [cytoplasm] → 5,10-methylenetetrahydrofolate [mitochondrion] + ammonium [mitochondrion] + dihydrolipoamide [mitochondrion]. glycine-cleavage system (lipoamide) (No1), encoded by GCV3 and GCV1 and LPD1 and GCV2.
- 3.0899e-07 prot_O00087 [cytoplasm] + pmet_r_0505 [mitochondrion] + 3.0899e-07 prot_O74378 [cytoplasm] + 3.0899e-07 prot_O94681 [cytoplasm] → H+ [mitochondrion] + lipoamide [mitochondrion] + NADH [mitochondrion]. glycine-cleavage complex (lipoamide) (No2), encoded by KGD2 and LPD1 and KGD1.
- ADP [mitochondrion] + phosphate [mitochondrion] + succinyl-CoA [mitochondrion] + 1.382e-06 prot_O13750 [cytoplasm] + 1.382e-06 prot_O94415 [cytoplasm] → ATP [mitochondrion] + coenzyme A [mitochondrion] + succinate [mitochondrion]. succinate-CoA ligase (ADP-forming) (No1), encoded by LSC2 and LSC1.
- succinate + ubiquinone-6 → pmet_r_1021 in the mitochondrion. succinate dehydrogenase (ubiquinone-6) (arm), encoded by (SDH4 and YJL045W and SDH3 and SDH2) or (SDH4 and SDH3 and SDH1 and SDH2) or (SHH4 and YJL045W and SDH3 and SDH2).
- pmet_r_1021 [mitochondrion] + 1.6633e-06 prot_O74882 [cytoplasm] + 1.6633e-06 prot_P21911 [cytoplasm] + 1.6633e-06 prot_P47052 [cytoplasm] + 1.6633e-06 prot_Q9P7X0 [cytoplasm] → fumarate [mitochondrion] + ubiquinol-6 [mitochondrion]. succinate dehydrogenase (ubiquinone-6) (No1), encoded by SDH4 and YJL045W and SDH3 and SDH2.
- fumarate [mitochondrion] + H2O [mitochondrion] + 1.3603e-06 prot_O94552 [cytoplasm] → (S)-malate [mitochondrion]. fumarase (No1), encoded by FUM1.
- (S)-malate [mitochondrion] + NAD [mitochondrion] + 1.5432e-05 prot_Q9Y7R8 [cytoplasm] → H+ [mitochondrion] + NADH [mitochondrion] + oxaloacetate [mitochondrion]. malate dehydrogenase (No1), encoded by MDH1.
- H+ [mitochondrion] + NADH [mitochondrion] + oxaloacetate [mitochondrion] + 3.2413e-08 prot_Q9Y7R8 [cytoplasm] → (S)-malate [mitochondrion] + NAD [mitochondrion]. malate dehydrogenase (reversible) (No1), encoded by MDH1.
- (S)-malate [mitochondrion] + 6.0386e-07 prot_O94552 [cytoplasm] → fumarate [mitochondrion] + H2O [mitochondrion]. fumarase (reversible) (No1), encoded by FUM1.
- fumarate + ubiquinol-6 → pmet_r_1021_REV in the mitochondrion. succinate dehydrogenase (ubiquinone-6) (reversible) (arm), encoded by (SDH4 and YJL045W and SDH3 and SDH2) or (SDH4 and SDH3 and SDH1 and SDH2) or (SHH4 and YJL045W and SDH3 and SDH2).
- 3.4897e-06 prot_O74882 [cytoplasm] + 3.4897e-06 prot_P21911 [cytoplasm] + 3.4897e-06 prot_P47052 [cytoplasm] + 3.4897e-06 prot_Q9P7X0 [cytoplasm] + pmet_r_1021_REV [mitochondrion] → succinate [mitochondrion] + ubiquinone-6 [mitochondrion]. succinate dehydrogenase (ubiquinone-6) (reversible) (No1), encoded by SDH4 and YJL045W and SDH3 and SDH2.
- 3.4897e-06 prot_O74882 [cytoplasm] + 3.4897e-06 prot_P21911 [cytoplasm] + 3.4897e-06 prot_Q9P7X0 [cytoplasm] + 3.4897e-06 prot_Q9UTJ7 [cytoplasm] + pmet_r_1021_REV [mitochondrion] → succinate [mitochondrion] + ubiquinone-6 [mitochondrion]. succinate dehydrogenase (ubiquinone-6) (reversible) (No2), encoded by SDH4 and SDH3 and SDH1 and SDH2.
- 3.4897e-06 prot_O74882 [cytoplasm] + 3.4897e-06 prot_P21911 [cytoplasm] + 3.4897e-06 prot_P47052 [cytoplasm] + 3.4897e-06 prot_Q06236 [cytoplasm] + pmet_r_1021_REV [mitochondrion] → succinate [mitochondrion] + ubiquinone-6 [mitochondrion]. succinate dehydrogenase (ubiquinone-6) (reversible) (No3), encoded by SHH4 and YJL045W and SDH3 and SDH2.
- pmet_r_1021 [mitochondrion] + 1.6633e-06 prot_O74882 [cytoplasm] + 1.6633e-06 prot_P21911 [cytoplasm] + 1.6633e-06 prot_Q9P7X0 [cytoplasm] + 1.6633e-06 prot_Q9UTJ7 [cytoplasm] → fumarate [mitochondrion] + ubiquinol-6 [mitochondrion]. succinate dehydrogenase (ubiquinone-6) (No2), encoded by SDH4 and SDH3 and SDH1 and SDH2.
- pmet_r_1021 [mitochondrion] + 1.6633e-06 prot_O74882 [cytoplasm] + 1.6633e-06 prot_P21911 [cytoplasm] + 1.6633e-06 prot_P47052 [cytoplasm] + 1.6633e-06 prot_Q06236 [cytoplasm] → fumarate [mitochondrion] + ubiquinol-6 [mitochondrion]. succinate dehydrogenase (ubiquinone-6) (No3), encoded by SHH4 and YJL045W and SDH3 and SDH2.
- isocitrate [mitochondrion] + NADP(+) [mitochondrion] + 4.7646e-06 prot_O14254 [cytoplasm] → 2-oxoglutarate [mitochondrion] + carbon dioxide [mitochondrion] + NADPH [mitochondrion]. isocitrate dehydrogenase (No1), encoded by IDP1.
- isocitrate [mitochondrion] + 0.00025253 prot_P19414 [cytoplasm] → cis-aconitate [mitochondrion] + H2O [mitochondrion]. cis-aconitate(3-) to isocitrate (reversible) (No1), encoded by ACO1.
- cis-aconitate [mitochondrion] + H2O [mitochondrion] + 8.4175e-05 prot_P19414 [cytoplasm] → citrate [mitochondrion]. citrate to cis-aconitate(3-) (reversible) (No1), encoded by ACO1.
- 5,10-methenyl-THF [mitochondrion] + H2O [mitochondrion] + 3.0899e-07 prot_O00087 [cytoplasm] + 3.0899e-07 prot_O14110 [cytoplasm] + 3.0899e-07 prot_Q09785 [cytoplasm] + 3.0899e-07 prot_Q9HDV9 [cytoplasm] → 5-formyltetrahydrofolic acid [mitochondrion] + H+ [mitochondrion]. tetrahydrofolate aminomethyltransferase (No1), encoded by GCV3 and GCV1 and LPD1 and GCV2.
- citrate + 5.2411e-05 prot_P19414 → cis-aconitate + H2O in the cytoplasm. citrate to cis-aconitate(3-), cytoplasmic (No1), encoded by ACO1.
- cis-aconitate + H2O + 8.4175e-05 prot_P19414 → isocitrate in the cytoplasm. cis-aconitate(3-) to isocitrate (No1), encoded by ACO1.
- isocitrate + NADP(+) + 4.7646e-06 prot_P41939 → 2-oxoglutarate + carbon dioxide + NADPH in the cytoplasm. isocitrate dehydrogenase (NADP) (No1), encoded by IDP2.
- 2-oxoglutarate + carbon dioxide + NADPH + 3.858e-06 prot_P41939 → isocitrate + NADP(+) in the cytoplasm. isocitrate dehydrogenase (NADP) (reversible) (No1), encoded by IDP2.
- isocitrate + 0.00025253 prot_P19414 → cis-aconitate + H2O in the cytoplasm. cis-aconitate(3-) to isocitrate (reversible) (No1), encoded by ACO1.
- cis-aconitate + H2O + 8.4175e-05 prot_P19414 → citrate in the cytoplasm. citrate to cis-aconitate(3-), cytoplasmic (reversible) (No1), encoded by ACO1.
- fumarate + H2O + 1.3603e-06 prot_O94552 → (S)-malate in the cytoplasm. fumarase, cytoplasmic (No1), encoded by FUM1.
- (S)-malate + 6.0386e-07 prot_O94552 → fumarate + H2O in the cytoplasm. fumarase, cytoplasmic (reversible) (No1), encoded by FUM1.
- H+ [mitochondrion] + L-glycine [mitochondrion] + lipoylprotein [mitochondrion] + 3.0899e-07 prot_O00087 [cytoplasm] + 3.0899e-07 prot_O14110 [cytoplasm] + 3.0899e-07 prot_Q09785 [cytoplasm] + 3.0899e-07 prot_Q9HDV9 [cytoplasm] → carbon dioxide [mitochondrion] + S(8)-aminomethyldihydrolipoylprotein [mitochondrion]. glycine-cleavage complex (lipoylprotein) (No1), encoded by GCV3 and GCV1 and LPD1 and GCV2.
- S(8)-aminomethyldihydrolipoylprotein [mitochondrion] + THF [mitochondrion] + 3.0899e-07 prot_O00087 [cytoplasm] + 3.0899e-07 prot_O14110 [cytoplasm] + 3.0899e-07 prot_Q09785 [cytoplasm] + 3.0899e-07 prot_Q9HDV9 [cytoplasm] → 5,10-methylenetetrahydrofolate [mitochondrion] + ammonium [mitochondrion] + dihydrolipoylprotein [mitochondrion]. glycine-cleavage complex (lipoylprotein) (No1), encoded by GCV3 and GCV1 and LPD1 and GCV2.
- dihydrolipoylprotein [mitochondrion] + NAD [mitochondrion] + 3.0899e-07 prot_O00087 [cytoplasm] + 3.0899e-07 prot_O14110 [cytoplasm] + 3.0899e-07 prot_Q09785 [cytoplasm] + 3.0899e-07 prot_Q9HDV9 [cytoplasm] → H+ [mitochondrion] + lipoylprotein [mitochondrion] + NADH [mitochondrion]. glycine-cleavage complex (lipoylprotein) (No1), encoded by GCV3 and GCV1 and LPD1 and GCV2.
- ATP [mitochondrion] + coenzyme A [mitochondrion] + itaconate [mitochondrion] + 4.7241e-06 prot_O13750 [cytoplasm] + 4.7241e-06 prot_O94415 [cytoplasm] → ADP [mitochondrion] + itaconyl-CoA [mitochondrion] + phosphate [mitochondrion]. itaconate-CoA ligase (ADP-forming) (No1), encoded by LSC2 and LSC1.
- ADP [mitochondrion] + itaconyl-CoA [mitochondrion] + phosphate [mitochondrion] + 1.2626e-05 prot_O13750 [cytoplasm] + 1.2626e-05 prot_O94415 [cytoplasm] → ATP [mitochondrion] + coenzyme A [mitochondrion] + itaconate [mitochondrion]. itaconate-CoA ligase (ADP-forming) (reversible) (No1), encoded by LSC2 and LSC1.

Genes: ACO1, CIT1, CIT2, FUM1, GCV3, GCV1, LPD1, GCV2, KGD2, KGD1, IDH1, IDH2, IDP2, IDP3, LSC2, LSC1, MDH1, PYC2, PYC1, PDB1, PDA1, PDX1, LAT1, SDH4, YJL045W, SDH3, SDH2, SDH1, SHH4, IDP1